Clusters of the STRING functional association network
Organism: Ustilaginoidea virens

Mixed, incl. Endoplasmic reticulum tubular network organization, and Magnesium ion transport: UV8b_7314, UV8b_6304, UV8b_7922, UV8b_7801, UV8b_7131, UV8b_7188, UV8b_4762, UV8b_3893, UV8b_3871, UV8b_4056, UV8b_3573, UV8b_3407, UV8b_2138, UV8b_1400, SEY1, UV8b_885, UV8b_886, UV8b_790, UV8b_414
Mixed, incl. Endoplasmic reticulum tubular network organization, and Survival protein SurE: UV8b_7314, UV8b_6304, UV8b_7922, UV8b_7131, UV8b_4762, UV8b_3893, UV8b_3573, UV8b_3407, UV8b_2138, SEY1, UV8b_885, UV8b_886, UV8b_790, UV8b_414
Endoplasmic reticulum tubular network organization, and Ribosome maturation protein SDO1/SBDS, N-terminal: UV8b_7131, UV8b_4762, UV8b_3893, UV8b_3407, UV8b_2138, SEY1
Mixed, incl. Survival protein SurE, and Regulation of developmental growth: UV8b_7314, UV8b_6304, UV8b_885, UV8b_886, UV8b_790, UV8b_414
Mixed, incl. Exon-exon junction complex, and Protein of unknown function (DUF3405): UV8b_8024, UV8b_7838, UV8b_3607, UV8b_3617, UV8b_2301, UV8b_1353, UV8b_94
Mostly uncharacterized, incl. CLN3 protein, and Immune response: UV8b_7991, UV8b_7632, UV8b_7990, UV8b_7848, UV8b_5653, UV8b_7634, UV8b_6159, UV8b_5938, UV8b_6718, UV8b_3701, UV8b_5146, UV8b_3572, UV8b_4789, UV8b_4420, UV8b_3081, UV8b_2277, UV8b_1982, UV8b_1692, UV8b_3615, UV8b_1590, UV8b_2154, UV8b_583, UV8b_451, UV8b_2614, UV8b_1447, UV8b_227, UV8b_1816, UV8b_55
Mostly uncharacterized, incl. CLN3 protein, and Immune response: UV8b_7991, UV8b_7990, UV8b_6159, UV8b_5938, UV8b_6718, UV8b_3701, UV8b_5146, UV8b_4420, UV8b_3081, UV8b_2277, UV8b_1692, UV8b_3615, UV8b_1590, UV8b_2154, UV8b_583, UV8b_451, UV8b_1447, UV8b_55
Mixed, incl. Cell adhesion molecule binding, and Regulation of RNA splicing: UV8b_3701, UV8b_5146, UV8b_4420, UV8b_2277, UV8b_583
Mixed, incl. Immune response, and Serine-type carboxypeptidase activity: UV8b_6159, UV8b_5938, UV8b_6718, UV8b_3615, UV8b_2154, UV8b_451, UV8b_1447
Mixed, incl. Fibronectin type 3 domain, and Protein of unknown function (DUF3602): UV8b_7632, UV8b_7848, UV8b_5653, UV8b_7634, UV8b_3572, UV8b_4789, UV8b_1982, UV8b_2614, UV8b_227, UV8b_1816
Mixed, incl. Fibronectin type 3 domain, and Fungal specific transcription factor domain: UV8b_7632, UV8b_7848, UV8b_7634, UV8b_2614, UV8b_227
Mixed, incl. Nucleotide-sugar transmembrane transport, and Triose-phosphate Transporter family: UV8b_8124, UV8b_7204, UV8b_6431, UV8b_7371, UV8b_5584, UV8b_4721, UV8b_5903, UV8b_4131, UV8b_3351, UV8b_2687, UV8b_1504, UV8b_2959, UV8b_1870, UV8b_2046, UV8b_2151, UV8b_609, UV8b_123, UV8b_363
Nucleotide-sugar transmembrane transport, and Sugar phosphate transporter domain: UV8b_6431, UV8b_7371, UV8b_5584, UV8b_4721, UV8b_2687, UV8b_1504
Mixed, incl. Nucleotide-sugar transporter, and Positive regulation of DNA-templated transcription, initiation: UV8b_7204, UV8b_5903, UV8b_4131, UV8b_2959, UV8b_363
Mostly uncharacterized, incl. CUE domain, and Microtubule nucleation by microtubule organizing center: UV8b_8140, UV8b_8034, UV8b_6263, UV8b_6209, UV8b_6150, UV8b_5350, UV8b_2605, UV8b_1807, UV8b_2528, UV8b_1223, UV8b_2805, UV8b_1766
Mixed, incl. Thiolester hydrolase activity, and Voltage gated chloride channel: UV8b_8365, UV8b_8035, UV8b_6551, UV8b_6655, UV8b_6715, UV8b_5935, UV8b_7837, UV8b_7217, UV8b_6012, UV8b_5911, UV8b_6716, UV8b_6608, UV8b_6997, UV8b_6717, UV8b_7047, UV8b_6027, UV8b_3970, UV8b_6328, UV8b_4404, UV8b_4827, UV8b_4078, UV8b_4093, UV8b_5118, UV8b_4332, UV8b_4090, UV8b_2417, UV8b_2983, UV8b_3003, UV8b_1247, UV8b_3625, UV8b_3266, UV8b_301, UV8b_431, UV8b_633, UV8b_760, UV8b_64
Mixed, incl. Macromolecule depalmitoylation, and Voltage gated chloride channel: UV8b_8365, UV8b_6551, UV8b_6715, UV8b_5935, UV8b_7837, UV8b_6012, UV8b_5911, UV8b_6716, UV8b_6608, UV8b_6717, UV8b_7047, UV8b_3970, UV8b_6328, UV8b_4404, UV8b_4827, UV8b_5118, UV8b_2417, UV8b_1247, UV8b_3266, UV8b_301, UV8b_431, UV8b_633, UV8b_760
Mixed, incl. Macromolecule depalmitoylation, and Protein myristoylation: UV8b_8365, UV8b_6551, UV8b_6715, UV8b_5935, UV8b_6012, UV8b_5911, UV8b_6716, UV8b_6608, UV8b_6717, UV8b_7047, UV8b_3970, UV8b_6328, UV8b_4404, UV8b_4827, UV8b_5118, UV8b_2417, UV8b_633
Macromolecule depalmitoylation, and Protein myristoylation: UV8b_6715, UV8b_5935, UV8b_6012, UV8b_5911, UV8b_6716, UV8b_6608, UV8b_6717, UV8b_4827, UV8b_5118, UV8b_2417, UV8b_633
Mixed, incl. Macromolecule depalmitoylation, and pre-snoRNP complex: UV8b_5935, UV8b_6012, UV8b_5911, UV8b_6608, UV8b_4827, UV8b_633
Protein myristoylation, and Monoacylglycerol catabolic process: UV8b_6715, UV8b_6716, UV8b_6717, UV8b_5118, UV8b_2417
Mixed, incl. Microtubule nucleation by microtubule organizing center, and Lipoprotein: UV8b_6209, UV8b_6150, UV8b_2605, UV8b_2528, UV8b_1223
Voltage gated chloride channel, and Glycosyl hydrolase family 76: UV8b_1247, UV8b_3266, UV8b_301, UV8b_431, UV8b_760
Mixed, incl. PRELI-like family, and Vps55/Vps68 complex: UV8b_8035, UV8b_6655, UV8b_7217, UV8b_6997, UV8b_6027, UV8b_4078, UV8b_4093, UV8b_4332, UV8b_4090, UV8b_2983, UV8b_3003, UV8b_3625, UV8b_64
Mixed, incl. PRELI-like family, and CDP-diacylglycerol metabolic process: UV8b_4078, UV8b_4093, UV8b_2983, UV8b_3003, UV8b_3625, UV8b_64
Mostly uncharacterized, incl. F-box-like, and Diaphanous GTPase-binding Domain: UV8b_8284, UV8b_7608, UV8b_6950, UV8b_7984, UV8b_7227, UV8b_6399, UV8b_4841, UV8b_5575, UV8b_4759, UV8b_2696, UV8b_3744, UV8b_3412, UV8b_3413, UV8b_853, UV8b_2104, UV8b_1975, UV8b_1502, UV8b_19
Mixed, incl. F-box-like, and Probable O-methyltransferase UstE-like: UV8b_7608, UV8b_6950, UV8b_7984, UV8b_7227, UV8b_4841, UV8b_2696, UV8b_3412, UV8b_3413, UV8b_2104, UV8b_1502
F-box-like, and Probable O-methyltransferase UstE-like: UV8b_7984, UV8b_2696, UV8b_3412, UV8b_3413, UV8b_2104
Mixed, incl. Diaphanous GTPase-binding Domain, and Regulation of lipid metabolic process: UV8b_6399, UV8b_4759, UV8b_3744, UV8b_853, UV8b_1975, UV8b_19
Mixed, incl. Folate biosynthesis, and U5 snRNP: UV8b_8059, UV8b_7373, UV8b_6521, UV8b_5715, UV8b_5760, UV8b_7332, UV8b_5315, UV8b_4562, UV8b_2777, UV8b_2867, UV8b_3378, UV8b_2487, UV8b_2537, UV8b_2164, UV8b_2165, UV8b_2895, UV8b_1477, UV8b_1269, UV8b_1647, UV8b_2146, UV8b_2166, UV8b_935, UV8b_1010, UV8b_699, UV8b_333
Mixed, incl. Folate biosynthesis, and U5 snRNP: UV8b_7373, UV8b_6521, UV8b_5715, UV8b_7332, UV8b_4562, UV8b_2867, UV8b_2487, UV8b_2537, UV8b_2164, UV8b_2165, UV8b_2895, UV8b_1477, UV8b_1647, UV8b_2146, UV8b_2166, UV8b_935, UV8b_1010, UV8b_699, UV8b_333
Mixed, incl. Folate biosynthesis, and DNA-binding transcription activator activity: UV8b_7373, UV8b_5715, UV8b_7332, UV8b_4562, UV8b_2867, UV8b_2895, UV8b_1647, UV8b_2146, UV8b_935, UV8b_1010, UV8b_333
Mixed, incl. DNA-binding transcription activator activity, and Regulation of small GTPase mediated signal transduction: UV8b_7373, UV8b_4562, UV8b_2867, UV8b_935, UV8b_1010
Mixed, incl. GYF domain, and pre-snoRNP complex: UV8b_6521, UV8b_2487, UV8b_2537, UV8b_1477, UV8b_699
Mixed, incl. Vacuolar protein processing, and This domain is always found adjacent to SMR (SM00463).: UV8b_8059, UV8b_5760, UV8b_2777, UV8b_3378, UV8b_1269
Mixed, incl. Domain in homologues of a S. cerevisiae phosphatidylinositol transfer protein (Sec14p), and HAD-superfamily hydrolase, subfamily IIA: UV8b_7987, UV8b_7582, UV8b_7985, UV8b_7124, UV8b_5977, UV8b_4015, UV8b_4380, UV8b_2797
Mostly uncharacterized, incl. Domain of unknown function (DUF1996), and Spliceosomal complex disassembly: UV8b_8078, UV8b_7740, UV8b_6117, UV8b_4626, UV8b_5336, UV8b_2476, UV8b_3543, UV8b_637, UV8b_2255, UV8b_1174, UV8b_774
Mixed, incl. Domain of unknown function (DUF1996), and Spliceosomal complex disassembly: UV8b_7740, UV8b_5336, UV8b_3543, UV8b_1174, UV8b_774
Mixed, incl. SUR7/PalI family, and Arginine biosynthesis: UV8b_6117, UV8b_4626, UV8b_2476, UV8b_637, UV8b_2255
EMC complex, and Nucleoside transport: UV8b_6497, UV8b_8142, UV8b_5900, UV8b_7140, UV8b_7331, UV8b_6488, UV8b_6067, UV8b_6068, UV8b_4842, UV8b_4465, UV8b_1193
